RNA biosynthesis > DNA-dependent RNA polymerase (Pol) complexes > Pol III catalytic subunits
Chondrus crispus, MapMan bin assignment (Mercator4 X4, Ensembl Plants 39)

Identifier: 15.1.3
Parent bin: RNA biosynthesis > DNA-dependent RNA polymerase (Pol) complexes
Child terms with annotated genes: RNA biosynthesis > DNA-dependent RNA polymerase (Pol) complexes > Pol III catalytic subunits > subunit 1 (1); RNA biosynthesis > DNA-dependent RNA polymerase (Pol) complexes > Pol III catalytic subunits > subunit 2 (1)

RNA biosynthesis > DNA-dependent RNA polymerase (Pol) complexes > Pol III catalytic subunits > subunit 1 (1):
- CHC_T00006864001 (hypothetical protein)

RNA biosynthesis > DNA-dependent RNA polymerase (Pol) complexes > Pol III catalytic subunits > subunit 2 (1):
CHC_T00008967001
